Organism: Mycolicibacterium hodleri. Proteins placed by automatic annotation (unreviewed entries).

Sub-pathway: L-tryptophan from chorismate
Step 1 of 5: anthranilate synthase (EC 4.1.3.27). Genes: trpE (EAH80_20600, A0A502E6Y5), trpE (D8S82_11785, A0A544W2Q9)
  chorismate + L-glutamine = anthranilate + pyruvate + L-glutamate + H(+) [RHEA:21732]
Step 3 of 5: phosphoribosylanthranilate isomerase (EC 5.3.1.24); 1-(5-phosphoribosyl)-5-[(5-phosphoribosylamino)methylideneamino]imidazole-4-carboxamide isomerase (EC 5.3.1.16). Genes: priA (EAH80_20640, A0A502E371), priA (D8S82_11750, A0A544W2P4)
  N-(5-phospho-beta-D-ribosyl)anthranilate = 1-(2-carboxyphenylamino)-1-deoxy-D-ribulose 5-phosphate [RHEA:21540]
  1-(5-phospho-beta-D-ribosyl)-5-[(5-phospho-beta-D-ribosylamino)methylideneamino]imidazole-4-carboxamide = 5-[(5-phospho-1-deoxy-D-ribulos-1-ylimino)methylamino]-1-(5-phospho-beta-D-ribosyl)imidazole-4-carboxamide [RHEA:15469]
Step 4 of 5: indole-3-glycerol-phosphate synthase (EC 4.1.1.48). Genes: trpC (EAH80_20590, A0A502E5J1), trpC (D8S82_11795, A0A544W2T3)
  1-(2-carboxyphenylamino)-1-deoxy-D-ribulose 5-phosphate + H(+) = (1S,2R)-1-C-(indol-3-yl)glycerol 3-phosphate + CO2 + H2O [RHEA:23476]
Step 5 of 5: tryptophan synthase (EC 4.2.1.20). Genes: trpB (EAH80_20585, A0A502E344), trpA (EAH80_20580, A0A502E3X2), trpB (D8S82_11800, A0A544W2Q4), trpA (D8S82_11805, A0A544W2V0)
  (1S,2R)-1-C-(indol-3-yl)glycerol 3-phosphate + L-serine = D-glyceraldehyde 3-phosphate + L-tryptophan + H2O [RHEA:10532]

Pathway: L-tryptophan biosynthesis (amino-acid biosynthesis) in Mycolicibacterium hodleri.
